Pathway: Vibrio cholerae infection - Vibrio parahaemolyticus UCM-V493
KEGG pathway vph05110
Organism: Vibrio parahaemolyticus UCM-V493 (Prokaryotes > Bacteria > other Gammaproteobacteria > Vibrio)
Genes are placed on KEGG's reference pathway by orthology. The organism may not use every step.
Class: Human Diseases > Infectious disease: bacterial

Genes
* VPUCM_20654: Vibriolysin, extracellular zinc protease Pseudolysin, extracellular zinc protease [K08604; EC 3.4.24.25]
* VPUCM_1658: Zona occludens toxin [K10954]
